Organism: Alaudala cheleensis. Proteins placed by automatic annotation (unreviewed entries).

Sub-pathway: UMP from uridine
Step 1 of 1: uridine/cytidine kinase (EC 2.7.1.48). Genes: Uckl1_0 (ALACHE_R06449, A0A7L2BL48), Uck1 (ALACHE_R05433, A0A7L2BNI8), Uck2 (ALACHE_R13855, A0A7L2C9R5)
  uridine + ATP = UMP + ADP + H(+) [RHEA:16825]
  cytidine + ATP = CMP + ADP + H(+) [RHEA:24674]
Step 1 of 1: uridine/cytidine kinase (EC 2.7.1.48). Genes: Uckl1_1 (ALACHE_R11628, A0A7L2C1P8)
  cytidine + ATP = CMP + ADP + H(+) [RHEA:24674]
  uridine + ATP = UMP + ADP + H(+) [RHEA:16825]

Sub-pathway: uracil from uridine (phosphorylase route)
Step 1 of 1: uridine phosphorylase (EC 2.4.2.3); pyrimidine-nucleoside phosphorylase (EC 2.4.2.2). Genes: Upp1 (ALACHE_R06738, A0A7L2C6D8), Upp2 (ALACHE_R09464, A0A7L2CIT5)
  uridine + phosphate = alpha-D-ribose 1-phosphate + uracil [RHEA:24388]

Pathway: UMP biosynthesis via salvage pathway (pyrimidine metabolism) in Alaudala cheleensis.
